Base excision repair - Coriobacterium glomerans
KEGG pathway cgo03410
Organism: Coriobacterium glomerans (Prokaryotes > Bacteria > Actinomycetota > Coriobacterium)
Genes are placed on KEGG's reference pathway by orthology. The organism may not use every step.
Only part of this genome's gene assignments is listed here.
Class: Genetic Information Processing > Replication and repair

Base excision repair (BER) is the predominant DNA damage repair pathway for the processing of small base lesions, derived from oxidation and alkylation damages. BER is normally defined as DNA repair initiated by lesion-specific DNA glycosylases and completed by either of the two sub-pathways: short-patch BER where only one nucleotide is replaced and long-patch BER where 2-13 nucleotides are replaced. Each sub-pathway of BER relies on the formation of protein complexes that assemble at the site of the DNA lesion and facilitate repair in a coordinated fashion. This process of complex formation appears to provide an increase in specificity and efficiency to the BER pathway, thereby facilitating the maintenance of genome integrity by preventing the accumulation of highly toxic repair intermediates.

Genes:
  Corgl_1732: exodeoxyribonuclease III Xth [K01142; EC 3.1.11.2]
  Corgl_0655: Endonuclease IV [K01151; EC 3.1.21.2]
  Corgl_0073: DNA-3-methyladenine glycosylase II [K01247; EC 3.2.2.21]
  Corgl_1452: DNA ligase, NAD-dependent [K01972; EC 6.5.1.2]
  Corgl_1210: DNA polymerase I [K02335; EC 2.7.7.7]
  Corgl_1621: A/G-specific DNA-adenine glycosylase [K03575; EC 3.2.2.31]
  Corgl_0609: exonuclease RecJ [K07462; EC 3.1.-.-]
  endonuclease (Corgl_1591): DNA-(apurinic or apyrimidinic site) lyase [K10773; EC 3.2.2.-, 4.2.99.18]
  Corgl_0200: phage SPO1 DNA polymerase-related protein [K21929; EC 3.2.2.27]
